Organism: Vibrio astriarenae. Proteins placed by automatic annotation (unreviewed entries).

Sub-pathway: lipid IV(A) from (3R)-3-hydroxytetradecanoyl-[acyl-carrier-protein] and UDP-N-acetyl-alpha-D-glucosamine
Step 1 of 6: acyl-[acyl-carrier-protein]--UDP-N-acetylglucosamine O-acyltransferase (EC 2.3.1.129). Genes: lpxA (GT360_10850, A0A7Z2T467)
  a (3R)-hydroxyacyl-[ACP] + UDP-N-acetyl-alpha-D-glucosamine = a UDP-3-O-[(3R)-3-hydroxyacyl]-N-acetyl-alpha-D-glucosamine + holo-[ACP] [RHEA:67812]
Step 2 of 6: UDP-3-O-acyl-N-acetylglucosamine deacetylase (EC 3.5.1.108). Genes: lpxC (GT360_02880, A0A7Z2T1A5)
  a UDP-3-O-[(3R)-3-hydroxyacyl]-N-acetyl-alpha-D-glucosamine + H2O = a UDP-3-O-[(3R)-3-hydroxyacyl]-alpha-D-glucosamine + acetate [RHEA:67816]
Step 4 of 6: UDP-2,3-diacylglucosamine diphosphatase (EC 3.6.1.54). Genes: lpxH (GT360_14590, A0A7Z2T604)
  UDP-2-N,3-O-bis[(3R)-3-hydroxytetradecanoyl]-alpha-D-glucosamine + H2O = 2-N,3-O-bis[(3R)-3-hydroxytetradecanoyl]-alpha-D-glucosaminyl 1-phosphate + UMP + 2 H(+) [RHEA:25213]
Step 6 of 6: tetraacyldisaccharide 4'-kinase (EC 2.7.1.130). Genes: lpxK (GT360_09820, A0A7Z2YE74)
  a lipid A disaccharide + ATP = a lipid IVA + ADP + H(+) [RHEA:67840]

Pathway: lipid IV(A) biosynthesis (glycolipid biosynthesis) in Vibrio astriarenae.
